Riboflavin biosynthesis in Hymenobacter edaphi

Class: Cofactor biosynthesis. Proteins placed by automatic annotation (unreviewed entries).

Sub-pathway: 2-hydroxy-3-oxobutyl phosphate from D-ribulose 5-phosphate
Step 1 of 1: 3,4-dihydroxy-2-butanone-4-phosphate synthase (EC 4.1.99.12); GTP cyclohydrolase II (EC 3.5.4.25). Genes: ribBA (DLM85_03295, A0A328BVL5)
  D-ribulose 5-phosphate = (2S)-2-hydroxy-3-oxobutyl phosphate + formate + H(+) [RHEA:18457]
  GTP + 4 H2O = 2,5-diamino-6-hydroxy-4-(5-phosphoribosylamino)-pyrimidine + formate + 2 phosphate + 3 H(+) [RHEA:23704]

Sub-pathway: 5-amino-6-(D-ribitylamino)uracil from GTP
Step 2 of 4: diaminohydroxyphosphoribosylaminopyrimidine deaminase (EC 3.5.4.26); 5-amino-6-(5-phosphoribosylamino)uracil reductase (EC 1.1.1.193). Genes: ribD (DLM85_18155, A0A328BDU6)
  2,5-diamino-6-hydroxy-4-(5-phosphoribosylamino)-pyrimidine + H2O + H(+) = 5-amino-6-(5-phospho-D-ribosylamino)uracil + NH4(+) [RHEA:21868]
  5-amino-6-(5-phospho-D-ribitylamino)uracil + NADP(+) = 5-amino-6-(5-phospho-D-ribosylamino)uracil + NADPH + H(+) [RHEA:17845]

Sub-pathway: riboflavin from 2-hydroxy-3-oxobutyl phosphate and 5-amino-6-(D-ribitylamino)uracil
Step 1 of 2: 6,7-dimethyl-8-ribityllumazine synthase (EC 2.5.1.78). Genes: ribH (DLM85_22015, A0A328B9X7)
  (2S)-2-hydroxy-3-oxobutyl phosphate + 5-amino-6-(D-ribitylamino)uracil = 6,7-dimethyl-8-(1-D-ribityl)lumazine + phosphate + 2 H2O + H(+) [RHEA:26152]
